Urea cycle in Drechmeria coniospora

Class: Nitrogen metabolism. Proteins placed by automatic annotation (unreviewed entries).

Sub-pathway: L-ornithine and urea from L-arginine
Step 1 of 1: arginase (EC 3.5.3.1). Genes: DCS_06826 (A0A151GCS9)
  L-arginine + H2O = urea + L-ornithine [RHEA:20569]
